Organism: Solanum lycopersicum
Source: MapMan bin assignment (PLAZA 5.0)

Genes assigned to this bin (3):
- Solyc01g112350.3
- LOC101254941 (brefeldin A-inhibited guanine nucleotide-exchange protein 2-like)
- LOC101256162 (brefeldin A-inhibited guanine nucleotide-exchange protein 5)

MapMan bin: Vesicle trafficking > post-Golgi trafficking > coat protein recruiting > ARF-GTPase guanyl-nucleotide exchange > ARF-GEF factor (BIG)
Identifier: 22.3.2.2.2
Parent bin: Vesicle trafficking > post-Golgi trafficking > coat protein recruiting > ARF-GTPase guanyl-nucleotide exchange
